A KEGG organism pathway
Organism: Serratia grimesii (Prokaryotes > Bacteria > Enterobacteria > Serratia)
Projected from a reference pathway through KEGG orthologs, so not all of it need apply to this organism.
Only part of this genome's gene assignments is listed here.

## Genes
  ligA (SGBXF1_03518): DNA ligase [K01972; EC 6.5.1.2]
  ligB (SGBXF1_04760): DNA ligase B [K01972; EC 6.5.1.2]
  polA (SGBXF1_04781): DNA polymerase I [K02335; EC 2.7.7.7]
  uvrD (SGBXF1_00201): DNA helicase II [K03657; EC 5.6.2.4]
  uvrA (SGBXF1_04387): excinuclease ABC subunit A [K03701]
  uvrB_1 (SGBXF1_01258): excinuclease ABC subunit B [K03702]
  uvrC (SGBXF1_01858): excinuclease ABC subunit C [K03703]
  mfd (SGBXF1_02028): transcription-repair coupling factor (superfamily II helicase) [K03723; EC 5.6.2.4]

Name of this pathway: Nucleotide excision repair - Serratia grimesii
KEGG pathway sgri03420
Class: Genetic Information Processing > Replication and repair

Nucleotide excision repair (NER) is a mechanism to recognize and repair bulky DNA damage caused by compounds, environmental carcinogens, and exposure to UV-light. In humans hereditary defects in the NER pathway are linked to at least three diseases: xeroderma pigmentosum (XP), Cockayne syndrome (CS), and trichothiodystrophy (TTD). The repair of damaged DNA involves at least 30 polypeptides within two different sub-pathways of NER known as transcription-coupled repair (TCR-NER) and global genome repair (GGR-NER). TCR refers to the expedited repair of lesions located in the actively transcribed strand of genes by RNA polymerase II (RNAP II). In GGR-NER the first step of damage recognition involves XPC-hHR23B complex together with XPE complex (in prokaryotes, uvrAB complex). The following steps of GGR-NER and TCR-NER are similar.
